One subsystem of EMBL GEMs Mycoplasma elephantis ATCC 51980, a genome-scale metabolic model of Mycoplasma elephantis ATCC 51980: 30 reactions and 6 genes.
The model file names no subsystems; reactions are grouped by the subsystem or pathway that their identifiers have in BiGG, VMH, KEGG or MetaCyc, so a group may be only a fragment of its pathway.

1. Biotin synthase (ala-L producing)
   L-Cysteine + Dethiobiotin => L-Alanine + Biotin + 2 H+  (cytosol)

2. Alanine transaminase
   L-Alanine + Pyridoxal 5'-phosphate => Pyridoxamine 5'-phosphate + Pyruvate  (cytosol)
   Genes: WP_027334411.1

3. Pyridoxamine 5'-phosphate oxidase, EC 1.4.3.5
   H2O + O2 + Pyridoxamine 5'-phosphate => Hydrogen peroxide + Ammonium + Pyridoxal 5'-phosphate  (cytosol)

4. D-alanine transaminase
   D-Alanine + Pyridoxal 5'-phosphate => Pyridoxamine 5'-phosphate + Pyruvate  (cytosol)
   Genes: WP_027334411.1

5. 1-deoxy-D-xylulose 5-phosphate synthase, EC 2.2.1.7
   Glyceraldehyde 3-phosphate + H+ + Pyruvate => CO2 + 1-deoxy-D-xylulose 5-phosphate  (cytosol)

6. Pyridoxine 5'-phosphate synthase
   1-deoxy-D-xylulose 5-phosphate + NAD+ + O-Phospho-4-hydroxy-L-threonine => CO2 + H+ + 2 H2O + NADH + Pyridoxine 5'-phosphate + Phosphate  (cytosol)

7. Pyridoxine 5-phosphate phosphatase, EC 3.1.3.74
   H2O + Pyridoxine 5'-phosphate => Phosphate + Pyridoxine  (cytosol)
   Genes: WP_027334403.1

8. Biotin synthase, EC 2.8.1.6
   Dethiobiotin + 2 Sulfur <=> Biotin + Hydrogen sulfide  (cytosol)

9. Dihydrofolate reductase, EC 1.5.1.3
   7,8-Dihydrofolate + H+ + NADPH <=> NADP+ + 5,6,7,8-Tetrahydrofolate  (cytosol)

10. Erythrose 4-phosphate dehydrogenase, EC 1.2.1.72
   D-Erythrose 4-phosphate + H2O + NAD+ <=> 4-Phospho-D-erythronate + 2 H+ + NADH  (cytosol)

11. Erythronate 4-phosphate (4per) dehydrogenase, EC 1.1.1.290
   4-Phospho-D-erythronate + NAD+ <=> H+ + NADH + 2-Oxo-3-hydroxy-4-phosphobutanoate  (cytosol)

12. O-Phospho-4-hydroxy-L-threonine:2-oxoglutarate aminotransferase, EC 2.6.1.52
   L-Glutamate + 2-Oxo-3-hydroxy-4-phosphobutanoate <=> 2-Oxoglutarate + O-Phospho-4-hydroxy-L-threonine  (cytosol)

13. Isopentenyl-diphosphate D-isomerase, EC 5.3.3.2
   Isopentenyl diphosphate <=> Dimethylallyl diphosphate  (cytosol)

14. Dimethylallyltranstransferase, EC 2.5.1.1
   Dimethylallyl diphosphate + Isopentenyl diphosphate => Geranyl diphosphate + Diphosphate  (cytosol)

15. Geranyltranstransferase, EC 2.5.1.10
   Geranyl diphosphate + Isopentenyl diphosphate => Farnesyl diphosphate + Diphosphate  (cytosol)

16. Octaprenyl pyrophosphate synthase, EC 2.5.1.90
   Farnesyl diphosphate + 5 Isopentenyl diphosphate => All-trans-Octaprenyl diphosphate + 5 Diphosphate  (cytosol)

17. 1,4-dihydroxy-2-naphthoate octaprenyltransferase
   1,4-Dihydroxy-2-naphthoate + All-trans-Octaprenyl diphosphate => 2-Demethylmenaquinone 8 + CO2 + H+ + Diphosphate  (cytosol)

18. NAD diphosphatase, EC 3.6.1.9
   H2O + NAD+ => AMP + 2 H+ + NMN  (cytosol)
   Genes: WP_027334024.1

19. Nicotinamide-nucleotide adenylyltransferase, EC 2.7.7.18
   ATP + H+ + NMN => NAD+ + Diphosphate  (cytosol)
   Genes: WP_027334496.1

20. NAD synthase (nh3), EC 6.3.1.5
   ATP + Deamino-NAD+ + Ammonium => AMP + H+ + NAD+ + Diphosphate  (cytosol)
   Genes: WP_036436659.1

21. Nicotinamidase, EC 3.5.1.19
   H2O + Nicotinamide => Nicotinate + Ammonium  (cytosol)

22. Naphthoate synthase, EC 4.1.3.36
   O-Succinylbenzoyl-CoA => CoA + 1,4-Dihydroxy-2-naphthoate  (cytosol)

23. Pyridoxal kinase, EC 2.7.1.35
   ATP + Pyridoxal => ADP + H+ + Pyridoxal 5'-phosphate  (cytosol)

24. Riboflavin kinase, EC 2.7.1.26
   ATP + Riboflavin => ADP + FMN + H+  (cytosol)
   Genes: WP_027334259.1

25. FMN adenylyltransferase, EC 2.7.7.2
   ATP + FMN + H+ => FAD + Diphosphate  (cytosol)
   Genes: WP_027334259.1

26. Thiamine kinase, EC 2.7.1.89
   ATP + Thiamin => ADP + H+ + Thiamin monophosphate  (cytosol)

27. Thiamine-phosphate kinase, EC 2.7.4.16
   ATP + Thiamin monophosphate => ADP + Thiamine diphosphate  (cytosol)

28. Fe(III) reduction
   FADH2 + 2 Fe3+ => FAD + 2 Fe2+ + 2 H+  (cytosol)

29. Iron-sulfur cluster repair
   [3Fe-4S] damaged iron-sulfur cluster + Fe2+ => [4Fe-4S] iron-sulfur cluster  (cytosol)

30. Iron-sulfur cluster damage (peroxide, spontaneous)
   2 [4Fe-4S] iron-sulfur cluster + 2 H+ + Hydrogen peroxide => 2 [3Fe-4S] damaged iron-sulfur cluster + 2 Fe3+ + 2 H2O  (cytosol)
   Genes: none (spontaneous)

Subsystem: Cofactor and Prosthetic Group Biosynthesis